# Neurotrophin signaling pathway - Arvicanthis niloticus (African grass rat)
KEGG pathway anu04722
Organism: Arvicanthis niloticus (African grass rat) (Eukaryotes > Animals > Mammals > Rodents)
Genes are placed on KEGG's reference pathway by orthology. The organism may not use every step.
Class: Organismal Systems > Nervous system

Neurotrophins are a family of trophic factors involved in differentiation and survival of neural cells. The neurotrophin family consists of nerve growth factor (NGF), brain derived neurotrophic factor (BDNF), neurotrophin 3 (NT-3), and neurotrophin 4 (NT-4). Neurotrophins exert their functions through engagement of Trk tyrosine kinase receptors or p75 neurotrophin receptor (p75NTR). Neurotrophin/Trk signaling is regulated by connecting a variety of intracellular signaling cascades, which include MAPK pathway, PI-3 kinase pathway, and PLC pathway, transmitting positive signals like enhanced survival and growth. On the other hand, p75NTR transmits both positive and nagative signals. These signals play an important role for neural development and additional higher-order activities such as learning and memory.

Interactions and regulation (reference wiring, genes placed by orthology):
- Key: -> activation, -| inhibition, => induced expression, =| repressed expression, --- binding, -+- dissociation, ..> indirect effect, -/- lost interaction, ... state change.
- Ngf -> Ntrk1; Ngfr (binding/association)
- Ntrk1 -> Kidins220; Sh2b2; Sh2b1/Sh2b3; Shc1 group (Shc1, Shc2, Shc3, Shc4); Irs1 (phosphorylation)
- Ntrk1 -> Frs2; Plcg1/Plcg2
- Ntrk1 --- Grb2; Abl1; Matk
- Frs2 --- Crk/Crkl
- Crk/Crkl --- Rapgef1
- Rapgef1 -> Rap1a/Rap1b
- Rap1a/Rap1b -> Braf
- Braf -> Map2k1/Map2k2
- Map2k1/Map2k2 -> Mapk3/Mapk1 (phosphorylation)
- Mapk3/Mapk1 -> Rps6ka3 group (Rps6ka3, Rps6ka6, Rps6ka2, Rps6ka1); Rps6ka5 (phosphorylation)
- Mapk3/Mapk1 -| Hras/Kras/Nras (phosphorylation)
- Hras/Kras/Nras -> Raf1/Braf; Pik3r3 group (Pik3r3, Pik3r2, Pik3r1, Pik3cb, Pik3ca, Pik3cd)
- Hras/Kras/Nras -> Map3k3 (indirect effect)
- Hras/Kras/Nras -> Mapk12 group (Mapk12, Mapk11, Mapk14, Mapk13) (phosphorylation, indirect effect)
- Map3k3 -> Map2k5 (phosphorylation)
- Map2k5 -> Mapk7 (phosphorylation)
- Mapk7 -> Rps6ka3 group (phosphorylation)
- Rps6ka3 group -> Atf4 (phosphorylation)
- Rps6ka3 group -| Hras/Kras/Nras (phosphorylation)
- Atf4 => Bcl2
- Raf1/Braf -> Map2k1/Map2k2 (phosphorylation)
- Mapk12 group -> Mapkapk2 (phosphorylation)
- Mapkapk2 -> Atf4
- Pik3r3 group -> Akt1/Akt2/Akt3; Pdpk1 via Phosphatidylinositol-3,4,5-trisphosphate
- Pdpk1 -> Akt1/Akt2/Akt3
- Akt1/Akt2/Akt3 -> Nfkbib/Nfkbia/Nfkbie (phosphorylation, indirect effect)
- Akt1/Akt2/Akt3 -| Foxo3; Bad; Gsk3b (phosphorylation)
- Foxo3 => Faslg
- Nfkbib/Nfkbia/Nfkbie -+- Nfkb1/Rela
- Rps6ka5 -> Atf4 (phosphorylation)
- Kidins220 --- Crk/Crkl
- Sh2b1/Sh2b3 --- Grb2
- Grb2 --- Sos2/Sos1; Ptpn11
- Ptpn11 --- Pik3r3 group
- Sos2/Sos1 -> Hras/Kras/Nras
- Sh2b2 --- Grb2
- Irs1 -> Pik3r3 group
- Shc1 group --- Gab1; Grb2
- Gab1 --- Pik3r3 group
- Plcg1/Plcg2 -> Prkcd via Diacylglycerol
- Plcg1/Plcg2 -> Calm1 group (Calm1, Calml4, Calm3, Calml3, Calml5, Calm2, 117715216 [CALM], 117722538 [CALM]) via Calcium cation
- Calm1 group -> Camk2g group (Camk2g, Camk2d, Camk2b, Camk2a, Camk4)
- Camk2g group -> Atf4 (indirect effect)
- Prkcd -> Map2k1/Map2k2
- Ngfr --- Arhgdia group (Arhgdia, Arhgdig, Arhgdib, 117720127 [ARHGDI]); Prdm4; 117694421 [MAGED1]; Traf6; 143440729 [ZNF274]/143440730 [ZNF274]; Ripk2; Irak1 group (Irak1, Irak2, Irak3, Irak4); Sort1
- Ngfr -| Rhoa/117715446 [RHOA]
- Ngfr -> Cdc42; Rac1; Bex3
- Ngfr -| Pik3r3 group via N-Acylsphingosine
- Arhgdia group -> Rhoa/117715446 [RHOA]
- Traf6 ubiquitinates 143440729 [ZNF274]/143440730 [ZNF274]
- Traf6 -> Mapk8/Mapk9
- Mapk8/Mapk9 -> Jun; Tp53
- Tp53 -> Bax
- Bex3 --- Ywhae
- Rac1 -> Map3k1; Map3k5
- Map3k5 -> Map2k7
- Map2k7 -> Mapk8/Mapk9
- Map3k1 -> Map2k7
- Cdc42 -> Map3k1; Map3k5
- Bdnf -> Ntrk2; Ngfr (binding/association)
- Ntrk2 -> Sh2b2; Sh2b1/Sh2b3; Shc1 group; Irs1 (phosphorylation)
- Ntrk2 --- Grb2; Abl1; Matk
- Ntrk2 -> Plcg1/Plcg2
- Ntf4 -> Ntrk2; Ngfr (binding/association)
- Ntf3 -> Ntrk1; Ntrk2; Ntrk3; Ngfr (binding/association)
- Ntrk3 -> Sh2b2; Sh2b1/Sh2b3; Shc1 group; Irs1 (phosphorylation)
- Ntrk3 --- Grb2; Abl1; Matk
- Ntrk3 -> Plcg1/Plcg2
- Tp73 -| Tp53
- the complex of Irak1 group + Traf6 -> Ikbkb (indirect effect)
- Ikbkb phosphorylates Nfkbib/Nfkbia/Nfkbie

Genes:
- Pik3cb (117693421): phosphatidylinositol 4,5-bisphosphate 3-kinase catalytic subunit beta isoform [K00922; EC 2.7.1.153]
- Pik3ca (117706649): phosphatidylinositol 4,5-bisphosphate 3-kinase catalytic subunit alpha isoform [K00922; EC 2.7.1.153]
- Pik3cd (117708986): phosphatidylinositol 4,5-bisphosphate 3-kinase catalytic subunit delta isoform isoform X1 [K00922; EC 2.7.1.153]
- Plcg1 (117703352): 1-phosphatidylinositol 4,5-bisphosphate phosphodiesterase gamma-1 [K01116; EC 3.1.4.11]
- Bad (117706557): bcl2-associated agonist of cell death isoform X1 [K02158]
- Bax (117722249): apoptosis regulator BAX isoform X1 [K02159]
- Bcl2 (117716348): apoptosis regulator Bcl-2 isoform X1 [K02161]
- Calm1 (117697522): calmodulin-1 [K02183]
- Calml4 (117699053): calmodulin-like protein 4 isoform X1 [K02183]
- Calm3 (117700456): calmodulin-3 [K02183]
- Calml3 (117713333): calmodulin-like protein 3 [K02183]
- Calml5 (117713892): calmodulin-like protein 5 [K02183]
- 117715216: calmodulin [K02183]
- Calm2 (117716931): calmodulin-2 [K02183]
- 117722538: calmodulin [K02183]
- Calm1 (143436876): calmodulin-1 [K02183]
- Calml4 (143439388): calmodulin-like protein 4 isoform X1 [K02183]
- Calm3 (143440491): calmodulin-3 [K02183]
- Nfkb1 (117707042): nuclear factor NF-kappa-B p105 subunit isoform X1 [K02580]
- Nfkbib (117694422): NF-kappa-B inhibitor beta isoform X1 [K02581]
- Ngf (117706566): beta-nerve growth factor [K02582]
- Ngfr (117711825): tumor necrosis factor receptor superfamily member 16 [K02583]
- Pik3r3 (117708961): phosphatidylinositol 3-kinase regulatory subunit gamma isoform X1 [K02649]
- Pik3r2 (117721973): phosphatidylinositol 3-kinase regulatory subunit beta isoform X1 [K02649]
- Pik3r1 (117723761): phosphatidylinositol 3-kinase regulatory subunit alpha isoform X2 [K02649]
- Hras (117706664): GTPase HRas isoform X1 [K02833]
- Gsk3b (117718295): glycogen synthase kinase-3 beta isoform X1 [K03083; EC 2.7.11.26]
- Sos2 (117716781): son of sevenless homolog 2 isoform X1 [K03099]
- Sos1 (117716983): son of sevenless homolog 1 isoform X1 [K03099]
- Traf6 (117703656): TNF receptor-associated factor 6 [K03175; EC 2.3.2.27]
- Ntrk1 (117707235): high affinity nerve growth factor receptor [K03176; EC 2.7.10.1]
- Rap1a (117707587): ras-related protein Rap-1A [K04353]
- Bdnf (117704234): LOW QUALITY PROTEIN: brain-derived neurotrophic factor [K04355]
- Ntf3 (117715189): neurotrophin-3 isoform X1 [K04356]
- Ntrk2 (117713532): BDNF/NT-3 growth factors receptor isoform X1 [K04360; EC 2.7.10.1]
- Grb2 (117711195): growth factor receptor-bound protein 2 [K04364]
- Braf (117721084): serine/threonine-protein kinase B-raf isoform X10 [K04365; EC 2.7.11.1]
- Raf1 (117715476): RAF proto-oncogene serine/threonine-protein kinase isoform X2 [K04366; EC 2.7.11.1]
- Map2k1 (117699009): dual specificity mitogen-activated protein kinase kinase 1 [K04368; EC 2.7.12.2]
- Map2k1 (143439404): dual specificity mitogen-activated protein kinase kinase 1 [K04368; EC 2.7.12.2]
- Map2k2 (117696143): dual specificity mitogen-activated protein kinase kinase 2 isoform X1 [K04369; EC 2.7.12.2]
- Map2k2 (143435803): dual specificity mitogen-activated protein kinase kinase 2 isoform X1 [K04369; EC 2.7.12.2]
- Mapk3 (117693439): mitogen-activated protein kinase 3 [K04371; EC 2.7.11.24]
- Mapk1 (117717711): mitogen-activated protein kinase 1 [K04371; EC 2.7.11.24]
- Rps6ka3 (117694159): ribosomal protein S6 kinase alpha-3 isoform X1 [K04373; EC 2.7.11.1]
- Rps6ka6 (117695270): ribosomal protein S6 kinase alpha-6 isoform X1 [K04373; EC 2.7.11.1]
- Rps6ka2 (117700123): ribosomal protein S6 kinase alpha-2 isoform X1 [K04373; EC 2.7.11.1]
- Rps6ka1 (117709038): ribosomal protein S6 kinase alpha-1 [K04373; EC 2.7.11.1]
- Rps6ka2 (143440021): ribosomal protein S6 kinase alpha-2 isoform X1 [K04373; EC 2.7.11.1]
- Atf4 (117719125): cyclic AMP-dependent transcription factor ATF-4 [K04374]
- Faslg (117716367): tumor necrosis factor ligand superfamily member 6 isoform X1 [K04389]
- Rac1 (117697870): ras-related C3 botulinum toxin substrate 1 isoform X1 [K04392]
- Rac1 (143438080): ras-related C3 botulinum toxin substrate 1 isoform X1 [K04392]
- Cdc42 (117708461): cell division control protein 42 homolog isoform X1 [K04393]
- Map3k1 (117723859): mitogen-activated protein kinase kinase kinase 1 [K04416; EC 2.7.11.25]
- Map3k3 (117710722): mitogen-activated protein kinase kinase kinase 3 isoform X1 [K04421; EC 2.7.11.25]
- Map3k5 (117701010): mitogen-activated protein kinase kinase kinase 5 [K04426; EC 2.7.11.25]
- Map3k5 (143441024): mitogen-activated protein kinase kinase kinase 5 isoform X1 [K04426; EC 2.7.11.25]
- Map2k7 (117697775): dual specificity mitogen-activated protein kinase kinase 7 isoform X1 [K04431; EC 2.7.12.2]
- Map2k7 (143438140): dual specificity mitogen-activated protein kinase kinase 7 isoform X1 [K04431; EC 2.7.12.2]
- Crk (117710148): adapter molecule crk isoform X1 [K04438]
- Crkl (117717801): crk-like protein isoform X1 [K04438]
- Mapk8 (117705037): mitogen-activated protein kinase 8 isoform X1 [K04440; EC 2.7.11.24]
- Mapk9 (117709966): mitogen-activated protein kinase 9 isoform X1 [K04440; EC 2.7.11.24]
- Mapk12 (117718601): mitogen-activated protein kinase 12 isoform X1 [K04441; EC 2.7.11.24]
- Mapk11 (117718602): mitogen-activated protein kinase 11 [K04441; EC 2.7.11.24]
- Mapk14 (117724304): mitogen-activated protein kinase 14 isoform X1 [K04441; EC 2.7.11.24]
- Mapk13 (117724423): mitogen-activated protein kinase 13 [K04441; EC 2.7.11.24]
- Mapkapk2 (117716254): MAP kinase-activated protein kinase 2 [K04443; EC 2.7.11.1]
- Rps6ka5 (117697424): ribosomal protein S6 kinase alpha-5 [K04445; EC 2.7.11.1]
- Rps6ka5 (143436871): ribosomal protein S6 kinase alpha-5 isoform X1 [K04445; EC 2.7.11.1]
- Jun (117709069): transcription factor AP-1 [K04448]
- Tp53 (117710574): cellular tumor antigen p53 [K04451]
- Akt1 (117697536): RAC-alpha serine/threonine-protein kinase isoform X1 [K04456; EC 2.7.11.1]
- Akt2 (117706636): RAC-beta serine/threonine-protein kinase isoform X1 [K04456; EC 2.7.11.1]
- Akt3 (117721481): RAC-gamma serine/threonine-protein kinase isoform X1 [K04456; EC 2.7.11.1]
- Akt1 (143436721): RAC-alpha serine/threonine-protein kinase [K04456; EC 2.7.11.1]
- Map2k5 (117699356): dual specificity mitogen-activated protein kinase kinase 5 isoform X1 [K04463; EC 2.7.12.2]
- Map2k5 (143439392): dual specificity mitogen-activated protein kinase kinase 5 isoform X1 [K04463; EC 2.7.12.2]
- Mapk7 (117710519): mitogen-activated protein kinase 7 isoform X1 [K04464; EC 2.7.11.24]
- Psen1 (117697133): presenilin-1 [K04505; EC 3.4.23.-]
- Psen1 (143437001): presenilin 1 [K04505; EC 3.4.23.-]
- 117715446: Ras homolog gene family, member A [K04513]
- Rhoa (117725075): transforming protein RhoA [K04513]
- Camk2g (117705311): calcium/calmodulin-dependent protein kinase type II subunit gamma isoform X1 [K04515; EC 2.7.11.17]
- Camk2d (117707719): calcium/calmodulin-dependent protein kinase type II subunit delta isoform X1 [K04515; EC 2.7.11.17]
- Camk2b (117713012): calcium/calmodulin-dependent protein kinase type II subunit beta isoform X1 [K04515; EC 2.7.11.17]
- Camk2a (117719604): calcium/calmodulin-dependent protein kinase type II subunit alpha isoform X1 [K04515; EC 2.7.11.17]
- Psen2 (117721886): presenilin 2 [K04522; EC 3.4.23.-]
- Irak1 (117694459): interleukin-1 receptor-associated kinase 1 isoform X1 [K04730; EC 2.7.11.1]
- Irak2 (117715549): interleukin-1 receptor-associated kinase-like 2 [K04731; EC 2.7.11.1]
- Irak3 (117696605): interleukin-1 receptor-associated kinase 3 [K04732; EC 2.7.11.1]
- Irak3 (143436238): interleukin-1 receptor-associated kinase 3 isoform X1 [K04732; EC 2.7.11.1]
- Irak4 (117718426): interleukin-1 receptor-associated kinase 4 [K04733; EC 2.7.11.1]
- Nfkbia (117717335): NF-kappa-B inhibitor alpha [K04734]
- Rela (117722582): transcription factor p65 [K04735]
- Ntrk3 (117723170): NT-3 growth factor receptor isoform X1 [K05101; EC 2.7.10.1]
- Plcg2 (117723064): 1-phosphatidylinositol 4,5-bisphosphate phosphodiesterase gamma-2 [K05859; EC 3.1.4.11]
- Camk4 (117720132): calcium/calmodulin-dependent protein kinase type IV [K05869; EC 2.7.11.17]
- Nfkbie (117722156): NF-kappa-B inhibitor epsilon isoform X1 [K05872]
- Prkcd (117705965): protein kinase C delta type isoform X1 [K06068; EC 2.7.11.13]
- Pdpk1 (117710000): 3-phosphoinositide-dependent protein kinase 1 isoform X2 [K06276; EC 2.7.11.1]
- Rapgef1 (117703002): rap guanine nucleotide exchange factor 1 isoform X4 [K06277]
- Shc1 (117706686): SHC-transforming protein 1 isoform X1 [K06279]
- Abl1 (117702844): tyrosine-protein kinase ABL1 isoform X1 [K06619; EC 2.7.10.2]
- Ywhae (117710678): 14-3-3 protein epsilon [K06630]
- Sh2b2 (117697961): SH2B adapter protein 2 [K07193]
- Sh2b2 (143437926): SH2B adapter protein 2 isoform X1 [K07193]
- Ikbkb (117721547): inhibitor of nuclear factor kappa-B kinase subunit beta isoform X3 [K07209; EC 2.7.11.10]
- Ptpn11 (143437709): tyrosine-protein phosphatase non-receptor type 11 isoform X1 [K07293; EC 3.1.3.48]
- Kras (117714902): GTPase KRas isoform X1 [K07827]
- Nras (117706966): GTPase NRas [K07828]
- Rap1b (117696422): ras-related protein Rap-1b [K07836]
- Rap1b (143436226): Ras-related protein Rap-1B [K07836]
- Ripk2 (117698793): receptor-interacting serine/threonine-protein kinase 2 isoform X1 [K08846; EC 2.7.11.1]
- Ripk2 (143438503): receptor-interacting serine/threonine-protein kinase 2 isoform X1 [K08846; EC 2.7.11.1]
- Matk (117696508): megakaryocyte-associated tyrosine-protein kinase isoform X1 [K08888; EC 2.7.10.2]
- Matk (143435795): megakaryocyte-associated tyrosine-protein kinase isoform X1 [K08888; EC 2.7.10.2]
- Foxo3 (117724341): forkhead box protein O3 [K09408]
- Gab1 (117723122): GRB2-associated-binding protein 1 [K09593]
- Tp73 (117708807): tumor protein p73 isoform X1 [K10148]
- Sort1 (117706862): sortilin [K12388]
- Ntf4 (117714866): neurotrophin-4 [K12457]
- 143440729: neurotrophin receptor-interacting factor 1-like [K12458]
- 143440730: neurotrophin receptor-interacting factor 1-like isoform X1 [K12458]
- Sh2b1 (117707693): SH2B adaptor protein 1/3 [K12459]
- Sh2b3 (143437726): SH2B adaptor protein 1/3 [K12459]
- Kidins220 (117716789): ankyrin repeat-rich membrane spanning protein [K12460]
- Frs2 (117696467): fibroblast growth factor receptor substrate 2 [K12461]
- Arhgdia (117710112): Rho GDP-dissociation inhibitor [K12462]
- Arhgdig (117711062): Rho GDP-dissociation inhibitor [K12462]
- Arhgdib (117714697): Rho GDP-dissociation inhibitor [K12462]
- 117720127: Rho GDP-dissociation inhibitor [K12462]
- Prdm4 (143435995): PR domain zinc finger protein 4 isoform X1 [K12463; EC 2.1.1.-]
- 117694421: melanoma-associated antigen D1 [K12464]
- Bex3 (117694433): protein BEX3 [K12465]
- Irs1 (117722352): insulin receptor substrate 1 [K16172]
- Shc2 (117696653): SHC-transforming protein 2 [K17447]
- Shc2 (143435897): SHC-transforming protein 2 [K17447]
- Shc3 (117713721): SHC-transforming protein 3 [K17448]
- Shc4 (117704137): SHC-transforming protein 4 [K17449]
